A KEGG organism pathway
Organism: Brucella pseudogrignonensis (Prokaryotes > Bacteria > Alphaproteobacteria > Brucella)
The steps and any description are KEGG's general ones. This genome's genes are matched to them by orthology.

## Reactions
* Geranylgeranyl diphosphate => Prephytoene diphosphate. 2 Geranylgeranyl diphosphate <=> Diphosphate + Prephytoene diphosphate (R02065, EC 2.5.1.32). Catalysed by 15-cis-phytoene synthase: A8A54_04030.
* Prephytoene diphosphate => 15-cis-Phytoene. Prephytoene diphosphate <=> Diphosphate + 15-cis-Phytoene (R04218, EC 2.5.1.32). Catalysed by 15-cis-phytoene synthase: A8A54_04030.
* Prephytoene diphosphate => 15-cis-Phytoene. Prephytoene diphosphate <=> all-trans-Phytoene + Diphosphate (R07270, EC 2.5.1.32). Catalysed by 15-cis-phytoene synthase: A8A54_04030.

## Compounds on the reference map, across all species
Geranylgeranyl diphosphate; trans,trans-Farnesyl diphosphate; beta-Carotene; Prephytoene diphosphate; Presqualene diphosphate; all-trans-Phytoene; all-trans-Phytofluene; 15-cis-Phytoene; all-trans-zeta-Carotene; all-trans-Neurosporene; Lycopene; alpha-Carotene; beta-Zeacarotene; gamma-Carotene; Abscisate; Zeaxanthin; Antheraxanthin; Astaxanthin; Canthaxanthin; Capsanthin; Capsorubin; delta-Carotene; Zeinoxanthin; beta-Cryptoxanthin; Echinenone; Lutein; Neoxanthin; Neurosporaxanthin; Torulene; Violaxanthin; Strigol; Phaseic acid; 9'-cis-Neoxanthin; 9-cis-Violaxanthin; Xanthoxin; Xanthoxic acid; Abscisic aldehyde; Abscisic alcohol; 8'-Hydroxyabscisate; 9,9'-dicis-zeta-Carotene; 7,9,7',9'-tetracis-Lycopene; 1'-Hydroxy-gamma-carotene; 1'-Hydroxytorulene; 1'-Hydroxy-gamma-carotene glucoside; 1'-Hydroxy-gamma-carotene glucoside ester; 3,4-Dehydrolycopene; 3,4-Dehydrorhodopin; Anhydrorhodovibrin; Rhodovibrin; Hydroxyspirilloxanthin; Spirilloxanthin; 2-Ketospirilloxanthin; 2,2'-Diketospirilloxanthin; 3,4-Dihydroanhydrorhodovibrin; 3',4'-Dihydrorhodovibrin; 3,4,3',4'-Tetrahydrospirilloxanthin; Chloroxanthin; 3,4-Dihydrospheroidene; Demethylspheroidene; Spheroidene; Hydroxyspheroidene; Spheroidenone; Hydroxyspheroidenone; Chlorobactene; Hydroxychlorobactene; Hydroxychlorobactene glucoside; Hydroxychlorobactene glucoside ester; (2'S)-Deoxymyxol 2'-(2,4-di-O-methyl-alpha-L-fucoside); (3R,2'S)-Myxol 2'-(2,4-di-O-methyl-alpha-L-fucoside); (2'S)-Deoxymyxol 2'-alpha-L-fucoside; (3R,2'S)-Myxol 2'-alpha-L-fucoside; (3S,2'S)-4-Ketomyxol 2'-alpha-L-fucoside; Isorenieratene; 3'-Hydroxyechinenone; 3-Hydroxyechinenone; Phoenicoxanthin; Adonixanthin; Zeaxanthin diglucoside; Abscisic acid glucose ester; Dihydrophaseic acid; alpha-Cryptoxanthin; Thermocryptoxanthin; Thermozeaxanthin; Thermobiszeaxanthin; 4,4'-Diapophytoene; 4,4'-Diaponeurosporene; 4,4'-Diaponeurosporenic acid; Glucosyl-4,4'-diaponeurosporenoate; Staphyloxanthin; Rhodopinal; Rhodopinal glucoside; (2S,2'S)-Oscillol; (2S,2'S)-Oscillol 2,2'-di(alpha-L-fucoside); epsilon-Carotene; R.g.-Keto I; R.g.-Keto III; Thiothece-474; Okenone; Caloxanthin; Nostoxanthin; 7,8-Dihydro-beta-carotene; beta-Isorenieratene; Astaxanthin diester; Strigolactone ABC-rings; 5-Deoxystrigol; 7,9,9'-tricis-Neurosporene; 9,15,9'-tricis-zeta-Carotene; 15,9'-dicis-Phytofluene; 1-Hydroxy-1,2-dihydrolycopene; 4,4'-Diapolycopene; 4,4'-Diapolycopenedial; 4,4'-Diaponeurosporen-4-al; 4'-Apo-beta,psi-caroten-4'-al; 9-cis-beta-Carotene; 9-cis-10'-Apo-beta-carotenal; Carlactone; 4,4'-Diapolycopene-4,4'-dioate; Dihydroisopentenyldehydrorhodopin; Isopentenyldehydrorhodopin; Dihydrobisanhydrobacterioruberin; 1'-Hydroxy-1',2'-dihydro-beta,psi-caroten-4'-one; Bisanhydrobacterioruberin; Monoanhydrobacterioruberin; Bacterioruberin; Sorgomol; (11R)-Carlactonoic acid; (11R)-Methyl carlactonoate; (11R)-Hydroxymethyl carlactonoate

This pathway is Carotenoid biosynthesis - Brucella pseudogrignonensis.
KEGG pathway ops00906
Class: Metabolism > Metabolism of terpenoids and polyketides

## Related pathways
* Terpenoid backbone biosynthesis
